Organism: Deinococcus arenae. Proteins placed by automatic annotation (unreviewed entries).

Sub-pathway: (4-hydroxyphenyl)pyruvate from prephenate (NAD(+) route)
Step 1 of 1: prephenate dehydrogenase (EC 1.3.1.12). Genes: GCM10008956_07010 (A0A8H9L4K3)
  prephenate + NAD(+) = 3-(4-hydroxyphenyl)pyruvate + CO2 + NADH [RHEA:13869]

Pathway: L-tyrosine biosynthesis (amino-acid biosynthesis) in Deinococcus arenae.
